Organism: Oryza brachyantha
Source: MapMan bin assignment (PLAZA 5.0)

Component OST1 (2):
LOC102704244, LOC102712988

Component OST2 (1):
- LOC102715567 (dolichyl-diphosphooligosaccharide--protein glycosyltransferase subunit DAD1)

Component OST3/6 (1):
- LOC102713885 (probable dolichyl-diphosphooligosaccharide--protein glycosyltransferase subunit 3)

Component OST4 (1):
OB03G29320

Component DGL1 (1):
LOC102713923

Component HAP6 (1):
- LOC102703457 (dolichyl-diphosphooligosaccharide--protein glycosyltransferase subunit 2)

Component STT3 (2):
- LOC102709366 (dolichyl-diphosphooligosaccharide--protein glycosyltransferase subunit STT3A)
- LOC102717794 (dolichyl-diphosphooligosaccharide--protein glycosyltransferase subunit STT3B)

MapMan bin: Protein modification > glycosylation > N-linked glycosylation > oligosaccharyl transferase (OST) complex
Identifier: 18.1.1.5
Parent bin: Protein modification > glycosylation > N-linked glycosylation
Child terms with annotated genes: Protein modification > glycosylation > N-linked glycosylation > oligosaccharyl transferase (OST) complex > component OST1 (2); Protein modification > glycosylation > N-linked glycosylation > oligosaccharyl transferase (OST) complex > component OST2 (1); Protein modification > glycosylation > N-linked glycosylation > oligosaccharyl transferase (OST) complex > component OST3/6 (1); Protein modification > glycosylation > N-linked glycosylation > oligosaccharyl transferase (OST) complex > component OST4 (1); Protein modification > glycosylation > N-linked glycosylation > oligosaccharyl transferase (OST) complex > component DGL1 (1); Protein modification > glycosylation > N-linked glycosylation > oligosaccharyl transferase (OST) complex > component HAP6 (1); Protein modification > glycosylation > N-linked glycosylation > oligosaccharyl transferase (OST) complex > component STT3 (2)
